# Tp2g19980 targets

Organism: Thellungiella parvula
Source: PlantRegMap
Method: promoter scan with the factor's binding motif, no further support

Genes with the motif in their promoter (87):
Tp6g10880, Tp5g32460, Tp4g29980, Tp6g24270, Tp3g28990, Tp6g33220, Tp7g12110, Tp1g15030, Tp1g22660, Tp1g29140, Tp3g18820, Tp6g27350, Tp7g34800, Tp3g12060, Tp1g38250, Tp1g05950, Tp6g30480, Tp5g16750, Tp4g27980, Tp7g21890, Tp3g24030, Tp3g33640, Tp1g29410, Tp6g29850, Tp1g04190,
Tp5g28920, Tp6g29300, Tp3g17670, Tp3g04400, Tp3g27720, Tp5g26780, Tp5g32690, Tp7g24040, Tp5g33640, Tp5g32740, Tp5g35920, Tp1g10560, Tp7g29740, Tp1g00680, Tp1g18410, Tp6g28190, Tp7g16700, Tp4g18760, Tp3g30200, Tp7g28210, Tp7g02920, Tp4g17330, Tp3g32710, Tp2g22420, Tp4g13620,
Tp6g12300, Tp4g02540, Tp2g25240, Tp3g17680, Tp4g26040, Tp3g32220, Tp5g25910, Tp7g14880, Tp7g24340, Tp7g16690, Tp4g19430, Tp5g11590, Tp5g06730, Tp3g03530, Tp4g12890, Tp6g20990, Tp1g02380, Tp2g29110, Tp4g17860, Tp5g09680, Tp6g23330, Tp7g20530, Tp1g14490, Tp1g11110, Tp2g00280,
Tp3g05630, Tp2g08070, Tp3g04520, Tp1g25180, Tp5g06440, Tp2g04580, Tp7g23130, Tp6g33840, Tp5g01120, Tp1g19580, Tp4g04910, Tp5g34770
